3-deoxy-D-manno-octulosonate biosynthesis in Duffyella gerundensis

Class: Carbohydrate biosynthesis. Proteins placed by automatic annotation (unreviewed entries).

Sub-pathway: 3-deoxy-D-manno-octulosonate from D-ribulose 5-phosphate
Step 2 of 3: 3-deoxy-8-phosphooctulonate synthase (EC 2.5.1.55). Genes: kdsA (EM595_1610, A0A0U5GL34)
  D-arabinose 5-phosphate + phosphoenolpyruvate + H2O = 3-deoxy-alpha-D-manno-2-octulosonate-8-phosphate + phosphate [RHEA:14053]
Step 3 of 3: 3-deoxy-manno-octulosonate-8-phosphatase (EC 3.1.3.45). Genes: yrbI (EM595_0465, A0A0U5KXS8)
  3-deoxy-alpha-D-manno-2-octulosonate-8-phosphate + H2O = 3-deoxy-alpha-D-manno-oct-2-ulosonate + phosphate [RHEA:11500]
